Organism: Rhizophagus irregularis DAOM 181602=DAOM 197198. Proteins placed by automatic annotation (unreviewed entries).

Member: molybdopterin synthase (EC 2.8.1.12). Genes: GLOIN_2v1448938 (A0A2H5RFE9)
  2 [molybdopterin-synthase sulfur-carrier protein]-C-terminal-Gly-aminoethanethioate + cyclic pyranopterin phosphate + H2O = molybdopterin + 2 [molybdopterin-synthase sulfur-carrier protein]-C-terminal Gly-Gly + 2 H(+) [RHEA:26333]
Member: molybdopterin molybdotransferase (EC 2.10.1.1); molybdopterin adenylyltransferase (EC 2.7.7.75). Genes: GLOIN_2v1529029 (U9SKS5)
  adenylyl-molybdopterin + molybdate = Mo-molybdopterin + AMP + H(+) [RHEA:35047]
  molybdopterin + ATP + H(+) = adenylyl-molybdopterin + diphosphate [RHEA:31331]
Member: cyclic pyranopterin monophosphate synthase (EC 4.6.1.17); GTP 3',8-cyclase (EC 4.1.99.22). Genes: GLOIN_2v1481521 (A0A2P4PQ36)
  (8S)-3',8-cyclo-7,8-dihydroguanosine 5'-triphosphate = cyclic pyranopterin phosphate + diphosphate [RHEA:49580]
  GTP + AH2 + S-adenosyl-L-methionine = (8S)-3',8-cyclo-7,8-dihydroguanosine 5'-triphosphate + 5'-deoxyadenosine + L-methionine + A + H(+) [RHEA:49576]
Other members. Genes: GLOIN_2v1569014 (A0A2H5RD05)

Pathway: molybdopterin biosynthesis (cofactor biosynthesis) in Rhizophagus irregularis DAOM 181602=DAOM 197198.
